# Coenzyme metabolism > biotin biosynthesis > biotin:protein ligase

Organism: Physcomitrium patens
Source: MapMan bin assignment (PLAZA 5.0)

Genes assigned to this bin (1):
- LOC112286816 (biotin--protein ligase 2)

Identifier: 7.6.4
Parent bin: Coenzyme metabolism > biotin biosynthesis
